One subsystem of 1940621.7 (emmamglass/ProbioticsAndWomensHealth), a genome-scale metabolic model of Pseudomonas alloputida: 35 reactions and 50 genes.
The model file names no subsystems; reactions are grouped by the subsystem or pathway that their identifiers have in BiGG, VMH, KEGG or MetaCyc, so a group may be only a fragment of its pathway.
Identifiers like nen:NCHU2750_12260 are KEGG genes, often of other species, which seem to stand in for this genome's matching genes.

1. L-cysteate bisulfite-lyase (deaminating), EC 4.4.1.25
   L-Cysteate + H2O <=> Sulfite + NH3 + Pyruvate  (cytosol)
   Genes: nen:NCHU2750_12260

2. L-Cystine L-Cysteine-Lyase (Deaminating), EC 4.4.1.1, 4.4.1.8
   L-Cystine + H2O <=> Thiocysteine + NH3 + Pyruvate  (cytosol)
   Genes: ppf:Pput_1519 or ppu:PP_4594 or pfs:PFLU_2239

3. 3-Mercaptopyruvate:cyanide sulfurtransferase, EC 2.8.1.2
   Sulfite + Mercaptopyruvate <=> Pyruvate + H2S2O3  (cytosol)
   Genes: frc:KX01_414 or ppu:PP_5118 or bri:FDF13_08965 or ppu:PP_4907

4. O3-Acetyl-L-serine acetate-lyase (adding hydrogen sulfide), EC 2.5.1.47, 2.5.1.48
   H2S2O3 + O-Acetyl-L-serine <=> S-sulfocysteine + Acetate + H+  (cytosol)
   Genes: ppf:Pput_4064

5. L-Serine hydro-lyase (deaminating), EC 4.3.1.17
   L-Serine <=> Dehydroalanine + H2O  (cytosol)
   Genes: ppu:PP_0987 or ppu:PP_2930 or ppu:PP_0297 or ppu:PP_3144

6. (R)-2-hydroxyacid:NAD+ oxidoreductase, EC 1.1.1.272, 1.1.1.337
   (2R)-3-Sulfolactate + NAD <=> NADH + H+ + 3-Sulfopyruvate  (cytosol)
   Genes: lit:FPZ52_15805 or ppb:PPUBIRD1_0698

7. L-Cysteate:2-oxoglutarate aminotransferase, EC 2.6.1.1
   2-Oxoglutarate + L-Cysteate <=> 3-Sulfopyruvate + L-Glutamate  (cytosol)
   Genes: tro:trd_A0452

8. 3-Sulfino-L-Alanine:2-Oxoglutarate Aminotransferase, EC 2.6.1.1
   3-Sulfinoalanine + 2-Oxoglutarate <=> 3-Sulfinopyruvate + L-Glutamate  (cytosol)
   Genes: tro:trd_A0452

9. CGT, EC 2.6.1.1, 2.6.1.3
   Mercaptopyruvate + L-Glutamate <=> 2-Oxoglutarate + L-Cysteine  (cytosol)
   Genes: tro:trd_A0452

10. 2-keto-4-methylthiobutyrate transamination, EC 2.6.1.5, 2.6.1.57
   L-Glutamate + 4-methylthio 2-oxobutyrate <=> 2-Oxoglutarate + L-Methionine  (cytosol)
   Genes: ppu:PP_3590 or ppu:PP_1972

11. Methionine Adenosyltransferase, EC 2.5.1.6
   H2O + ATP + L-Methionine => Phosphate + PPi + S-Adenosyl-L-methionine + H+  (cytosol)
   Genes: ppu:PP_4967

12. S-Adenosyl-L-methionine:L-homocysteine S-methyltransferase, EC 2.1.1.10
   S-Adenosyl-L-methionine + Homocysteine => S-Adenosyl-homocysteine + L-Methionine + H+  (cytosol)
   Genes: ret:RHE_PC00163

13. DNA (cytosine-5-)-methyltransferase, EC 2.1.1.37
   DNA cytosine + S-Adenosyl-L-methionine <=> DNA 5-methylcytosine + S-Adenosyl-homocysteine + H+  (cytosol)
   Genes: rpc:RPC_4309 or plh:VT85_23895

14. ADENOSYLHOMOCYSTEINASE-RXN, EC 3.3.1.1
   H2O + S-Adenosyl-homocysteine <=> Homocysteine + Adenosine  (cytosol)
   Genes: ppb:PPUBIRD1_4761

15. 5-Methyltetrahydropteroyltriglutamate---Homocysteine S-Methyltransferase, EC 2.1.1.14
   5-Methyltetrahydropteroyltri-L-glutamate + Homocysteine => L-Methionine + Tetrahydropteroyltri-L-glutamate  (cytosol)
   Genes: gry:D7I44_01340 or ppu:PP_2698 or ppu:PP_4637

16. L-methionine:oxidized-thioredoxin S-oxidoreductase, EC 1.8.4.13, 1.8.4.14
   H2O + L-Methionine + trdox <=> L-Methionine S-oxide + trdrd  (cytosol)
   Genes: ppu:PP_1877

17. 5-Methyltetrahydrofolate:L-homocysteine S-methyltransferase, EC 2.1.1.13
   Homocysteine + 5-Methyltetrahydrofolate <=> L-Methionine + Tetrahydrofolate  (cytosol)
   Genes: daa:AKL17_2636 or ppu:PP_2375

18. L-Methionine methanethiol-lyase (deaminating), EC 4.4.1.11
   H2O + L-Methionine => MTTL + NH3 + 2-Oxobutyrate  (cytosol)
   Genes: ppu:PP_1308 or cbi:CLJ_B0032

19. S-Adenosyl-L-homocysteine homocysteinylribohydrolase, EC 3.2.2.9
   H2O + S-Adenosyl-homocysteine <=> S-Ribosylhomocysteine + Adenine  (cytosol)
   Genes: ppf:Pput_2507

20. S-Methyl-5'-Thioadenosine:Phosphate S-Methyl-5-Thio-Alpha-D-Ribosyl-Transferase, EC 2.4.2.28
   methylthioribose-1-phosphate + Adenine => Phosphate + 5-Methylthioadenosine  (cytosol)
   Genes: thef:E1B22_09150 or thep:DYI95_005460

21. Putrescine Aminopropyltransferase, EC 2.5.1.16
   S-Adenosylmethioninamine + Putrescine <=> 5-Methylthioadenosine + H+ + Spermidine  (cytosol)
   Genes: enm:EBS_0672

22. S-Adenosylmethioninamine:Spermidine 3-Aminopropyltransferase, EC 2.5.1.16, 2.5.1.22
   Spermine + H+ + 5-Methylthioadenosine <=> Spermidine + S-Adenosylmethioninamine  (cytosol)
   Genes: enm:EBS_0672

23. 5'-methylthioadenosine nucleosidase, EC 3.2.2.16, 3.2.2.9
   H2O + 5-Methylthioadenosine <=> 5-Methylthio-D-ribose + Adenine  (cytosol)
   Genes: ppf:Pput_2507

24. L-Cysteine Hydrogen-Sulfide-Lyase (Deaminating; Pyruvate-Forming), EC 4.1.99.1, 4.4.1.1, 4.4.1.28
   H2O + L-Cysteine => NH3 + Pyruvate + H+ + H2S  (cytosol)
   Genes: ppf:Pput_1519 or ppu:PP_4594 or pfs:PFLU_2239

25. Cysteine Synthase, EC 2.5.1.47, 2.5.1.65
   H2S + O-Acetyl-L-serine => Acetate + L-Cysteine  (cytosol)
   Genes: pfla:Pflav_073950 or mich:FJK98_04645 or ppu:PP_4571

26. O-Acetyl-L-Homoserine Succinate-Lyase (Adding Cysteine), EC 2.5.1.48
   L-Cysteine + O-Acetyl-L-homoserine => Acetate + H+ + Cystathionine  (cytosol)
   Genes: ppu:PP_0659

27. O-Succinylhomoserine (Thiol)-Lyase, EC 2.5.1.48, 4.2.99.9
   L-Cysteine + O-Succinyl-L-homoserine => Succinate + H+ + (2R)-2-azaniumyl-4-{[(2R)-2-azaniumyl-2-carboxylatoethyl]sulfanyl}butanoate  (cytosol)
   Genes: ppu:PP_0659

28. Beta-cystathionase, EC 4.4.1.8
   (2R)-2-azaniumyl-4-{[(2R)-2-azaniumyl-2-carboxylatoethyl]sulfanyl}butanoate + H2O => Homocysteine + NH3 + Pyruvate  (cytosol)
   Genes: ppf:Pput_1519 or pfs:PFLU_2239

29. O-Acetyl-L-Homoserine:Hydrogen Sulfide S-(3-Amino-3-Carboxypropyl)Transferase, EC 2.5.1.49, 4.2.99.10
   H2S + O-Acetyl-L-homoserine => Acetate + Homocysteine  (cytosol)
   Genes: ppu:PP_2528

30. Homoserine O-Succinyltransferase, EC 2.3.1.46
   Succinyl-CoA + L-Homoserine => O-Succinyl-L-homoserine + CoA  (cytosol)
   Genes: tas:TASI_1417 or bgq:X265_08215 or ppu:PP_5097

31. METBALT-RXN, EC 2.5.1.48, 4.3.1.-
   H2O + O-Succinyl-L-homoserine => NH3 + Succinate + H+ + 2-Oxobutyrate  (cytosol)
   Genes: ppu:PP_0659

32. Acetyl-CoA:L-homoserine O-acetyltransferase, EC 2.3.1.31
   Acetyl-CoA + L-Homoserine => O-Acetyl-L-homoserine + CoA  (cytosol)
   Genes: tas:TASI_1417 or bgq:X265_08215 or ppu:PP_5097

33. 5-Methylthio-5-deoxy-D-ribose-1-phosphate ketol-isomerase, EC 5.3.1.23
   methylthioribose-1-phosphate <=> methylthioribulose-1-phosphate  (cytosol)
   Genes: ppu:PP_1766

34. Serine Acetyltransferase, EC 2.3.1.30
   Acetyl-CoA + L-Serine <=> CoA + O-Acetyl-L-serine  (cytosol)
   Genes: ppi:YSA_07294 or kot:EH164_02885 or ppu:PP_0228 or ppu:PP_3136 or ppu:PP_0840

35. 1,2-Dihydroxy-5-(Methylthio)Pent-1-En-3-One:Oxygen Oxidoreductase, EC 1.13.11.54
   1,2-dihydroxy-3-keto-5-methylthiopentene + O2 => Formate + 2 H+ + 4-methylthio 2-oxobutyrate  (cytosol)
   Genes: ppu:PP_1832

Genes: nen:NCHU2750_12260, ppu:PP_0987, ppu:PP_2930, ppu:PP_0297, ppu:PP_3144, tro:trd_A0452, ppf:Pput_1519, ppu:PP_4594, pfs:PFLU_2239, gry:D7I44_01340, ppu:PP_2698, ppu:PP_4637, lit:FPZ52_15805, ppb:PPUBIRD1_0698, tas:TASI_1417, bgq:X265_08215, ppu:PP_5097, pfla:Pflav_073950, mich:FJK98_04645, ppu:PP_4571, ppu:PP_4967, ppf:Pput_4064, enm:EBS_0672, ppu:PP_0659, frc:KX01_414, ppu:PP_5118, bri:FDF13_08965, ppu:PP_4907, ppu:PP_1766, ppu:PP_1877, ret:RHE_PC00163, daa:AKL17_2636, ppu:PP_2375, rpc:RPC_4309, plh:VT85_23895, ppi:YSA_07294, kot:EH164_02885, ppu:PP_0228, ppu:PP_3136, ppu:PP_0840, ppu:PP_1308, cbi:CLJ_B0032, ppu:PP_2528, ppu:PP_3590, ppu:PP_1972, thef:E1B22_09150, thep:DYI95_005460, ppb:PPUBIRD1_4761, ppu:PP_1832, ppf:Pput_2507

Subsystem: Cysteine and methionine metabolism